MapMan bin: Protein biosynthesis > translation initiation > Pre-Initiation Complex (PIC) module > eIF3 mRNA-to-PIC binding complex > component eIF3g
Species: Selaginella moellendorffii
Database: MapMan bin assignment (PLAZA 5.0)
Identifier: 17.4.1.3.7
Parent bin: Protein biosynthesis > translation initiation > Pre-Initiation Complex (PIC) module > eIF3 mRNA-to-PIC binding complex

Genes assigned to this bin (3):
- SMO202G0032
- SMO169G0276
- SMO334G0045
